Organism: Aeropyrum pernix K1. Proteins placed by automatic annotation (unreviewed entries).

Member: 5,8-dihydroxy-2-naphthoate synthase (EC 4.1.99.29). Genes: mqnD (APE_0248.1, Q9YFK0)
  cyclic dehypoxanthinylfutalosinate = 1,4-dihydroxy-6-naphthoate + dihydroxyacetone [RHEA:33087]
Other members. Genes: menC (APE_0712.1, Q9YE58)

Pathway: menaquinone biosynthesis (quinol/quinone metabolism) in Aeropyrum pernix K1.
